# Other glycan degradation - Neisseria brasiliensis
KEGG pathway nbl00511
Organism: Neisseria brasiliensis (Prokaryotes > Bacteria > Betaproteobacteria > Neisseria)
Derived from the reference map by orthology, which does not show that the pathway is active here.
Class: Metabolism > Glycan biosynthesis and metabolism

Genes
- GJV52_02260: family 20 glycosylhydrolase [K12373; EC 3.2.1.52]
